CRISPR-Cas system in Waddlia chondrophila WSU 86-1044

Genome GCF_000092785.1 (Chlamydiota); 1 of 46 orthologous groups present.

- Csa3, CRISPR-associated protein Csa3, CARF domain (COG3415): WCW_RS01070 (WP_013181326.1, 362 aa), WCW_RS01365 (WP_013181389.1, 362 aa), WCW_RS03180 (WP_013181751.1, 362 aa), WCW_RS07585 (WP_013182629.1, 362 aa)
Not found in this genome: Cas3 (COG1203), Csm5 (COG1332), Cmr4 (COG1336), Csm3 (COG1337), Cas2 (COG1343), Cas10 (COG1353), Cmr1 (COG1367), Csm2 (COG1421), Cas4 (COG1468), Csx1 (COG1517), Cas1 (COG1518), Csm4 (COG1567), Cas6 (COG1583), Cmr6 (COG1604), Cas5 (COG1688), Cmr3 (COG1769), Cas7 (COG1857), Cas3 (COG2254), Cmr5 (COG3337), Cas9 (COG3513), Cas7 (COG3649), Csm6 (COG4006), Cas4 (COG4343), Cas6a (COG5551), Cas10d (COG5930), Cas12a (COG5931), Cas3f (COG5932), Cas5f (COG5933), Cas6e (COG5934), Cas6f (COG5935), Cas7f (COG5936), Cas8a4 (COG5937), Cas8b1 (COG5938), Cas8b2 (COG5939), Cas8b3 (COG5940), Cas8c (COG5941), Cas8e (COG5942), Cas8f (COG5943), Cas8g1 (COG5944), Csb1gr7 (COG5945), Csb5gr5 (COG5946), Csc1gr5 (COG5947), Csc2gr7 (COG5948), Cse2gr11 (COG5949), Csx10gr5 (COG5950)
